Tetrahydrofolylpolyglutamate biosynthesis in Meloidogyne hapla

Class: Cofactor biosynthesis. Proteins placed by automatic annotation (unreviewed entries).

Other members. Genes: A0A1I8BBJ5
